Organism: Kytococcus sedentarius DSM 20547, genome GCF_000023925.1 (Actinomycetota); 10 of 14 orthologous groups of one pathway present.

- GlnS, Glutamyl-tRNA synthetase (COG0008; EC 6.1.1.17): KSED_RS05230 (WP_081439906.1, 529 aa)
- HemA, Glutamyl-tRNA reductase (COG0373; EC 1.2.1.70): KSED_RS11940 (WP_015780333.1, 456 aa)
- HemL, Glutamate-1-semialdehyde aminotransferase (COG0001; EC 5.4.3.8): KSED_RS11920 (WP_041291674.1, 446 aa)
- HemB, Delta-aminolevulinic acid dehydratase (porphobilinogen synthase) (COG0113; EC 4.2.1.24): KSED_RS11925 (WP_015780330.1, 340 aa)
- HemC, Porphobilinogen deaminase (COG0181; EC 2.5.1.61): KSED_RS11935 (WP_015780332.1, 358 aa)
- HemD, Uroporphyrinogen-III synthase (COG1587; EC 4.2.1.75): KSED_RS11930 (WP_015780331.1, 558 aa)
- HemE, Uroporphyrinogen-III decarboxylase (COG0407; EC 4.1.1.37): KSED_RS07660 (WP_015779527.1, 369 aa)
- HemN, Coproporphyrinogen III oxidase, SAM-dependent (COG0635; EC 1.3.98.3): KSED_RS05690 (WP_015779149.1, 411 aa)
- HemY, Protoporphyrinogen IX oxidase (COG1232; EC 1.3.3.4): KSED_RS07655 (WP_015779526.1, 475 aa)
- HemH, Protoheme ferro-lyase (ferrochelatase) (COG0276; EC 4.99.1.1): KSED_RS07735 (WP_015779542.1, 384 aa)
Not found in this genome: HemF (COG0408), FldA (COG0716), HemJ (COG1981), CysG2 (COG1648)

Pathway or system: Heme biosynthesis.
